# DSCAM
Organism: Equus caballus

Receptors in cell-cell communication lists:
- UNC5C: listed by ConnectomeDB2025; inferred from the human pair; PMID 22685302